One subsystem of AGORA2 Lactococcus garvieae TB25, a genome-scale metabolic model of Lactococcus garvieae TB25, version 2.01: 3 reactions and 4 genes.
Reactions are grouped by the subsystem they have in other AGORA2 strains.

1. 6, 7-Dihydropteridine Reductase, EC 1.5.1.34
   6,7-dihydrobiopterin + H+ + NADH → NAD+ + 5,6,7,8-tetrahydrobiopterin  (cytoplasm)
   Genes: KS7_RS0109750 or KS7_RS0102285 or KS7_RS0107360

2. GTP Cyclohydrolase I, EC 3.5.4.16
   GTP + H2O → 7,8-dihydroneopterin 3-triphosphate(4-) + Formate + H+  (cytoplasm)
   Genes: 1091040.5.1463_1.peg

3. NADPH:6, 7-Dihydropteridine Oxidoreductase Ec:1.5.1.34
   6,7-dihydrobiopterin + H+ + NADPH → NADP+ + 5,6,7,8-tetrahydrobiopterin  (cytoplasm)
   Genes: KS7_RS0102285 or KS7_RS0109750 or KS7_RS0107360

Genes: KS7_RS0109750, KS7_RS0102285, KS7_RS0107360, 1091040.5.1463_1.peg

Subsystem: Tetrahydrobiopterin metabolism